UMP biosynthesis via de novo pathway in Nocardiopsis alborubida

Class: Pyrimidine metabolism. Proteins placed by automatic annotation (unreviewed entries).

Sub-pathway: (S)-dihydroorotate from bicarbonate
Step 1 of 3: carbamoyl-phosphate synthase (glutamine-hydrolyzing) (EC 6.3.5.5); glutaminase (EC 3.5.1.2). Genes: carA (HGB44_13635, A0A7X6MD09)
  hydrogencarbonate + L-glutamine + 2 ATP + H2O = carbamoyl phosphate + L-glutamate + 2 ADP + phosphate + 2 H(+) [RHEA:18633]
  L-glutamine + H2O = L-glutamate + NH4(+) [RHEA:15889]
Step 1 of 3: carbamoyl-phosphate synthase (glutamine-hydrolyzing) (EC 6.3.5.5); carbamoyl-phosphate synthase (ammonia) (EC 6.3.4.16). Genes: carB (HGB44_13640, A0A7X6MCJ0)
  hydrogencarbonate + L-glutamine + 2 ATP + H2O = carbamoyl phosphate + L-glutamate + 2 ADP + phosphate + 2 H(+) [RHEA:18633]
  hydrogencarbonate + NH4(+) + 2 ATP = carbamoyl phosphate + 2 ADP + phosphate + 2 H(+) [RHEA:18029]
Step 2 of 3: aspartate carbamoyltransferase (EC 2.1.3.2). Genes: pyrB (HGB44_13625, A0A7X6MC46)
  carbamoyl phosphate + L-aspartate = N-carbamoyl-L-aspartate + phosphate + H(+) [RHEA:20013]
Step 3 of 3: dihydroorotase (EC 3.5.2.3). Genes: pyrC (HGB44_13630, A0A7X6MDQ8)
  (S)-dihydroorotate + H2O = N-carbamoyl-L-aspartate + H(+) [RHEA:24296]

Sub-pathway: orotate from (S)-dihydroorotate (quinone route)
Step 1 of 1: dihydroorotate dehydrogenase (quinone) (EC 1.3.5.2). Genes: pyrD (HGB44_08175, A0A7X6MD75)
  (S)-dihydroorotate + a quinone = orotate + a quinol [RHEA:30187]

Sub-pathway: UMP from orotate
Step 1 of 2: orotate phosphoribosyltransferase (EC 2.4.2.10). Genes: pyrE (HGB44_18790, A0A7X6MEZ0)
  orotidine 5'-phosphate + diphosphate = orotate + 5-phospho-alpha-D-ribose 1-diphosphate [RHEA:10380]
Step 2 of 2: orotidine-5'-phosphate decarboxylase (EC 4.1.1.23). Genes: pyrF (HGB44_13655, A0A7X6RQE1)
  orotidine 5'-phosphate + H(+) = UMP + CO2 [RHEA:11596]

Not placed at a step:
Member. Genes: pyrD (HGB44_13650, A0A7X6RQI3)
  (S)-dihydroorotate + A = orotate + AH2 [RHEA:18073]
